Complex: Predicted complex CISD1-FIS1-MIMS1-SPG7 and others
Organism: Homo sapiens
Complex Portal accession: CPX-21890

Components:
1. TMEM263 (Transmembrane protein 263, UniProt Q8WUH6)
2. MIMS1 (Mitochondrial inner membrane scaffold 1, UniProt Q96ND0)
3. CISD1 (CDGSH iron-sulfur domain-containing protein 1, UniProt Q9NZ45)
4. SPG7 (Mitochondrial inner membrane m-AAA protease component paraplegin, UniProt Q9UQ90)
5. FIS1 (Mitochondrial fission 1 protein, UniProt Q9Y3D6)

hu.MAP: huMAP3_05986.1
Evidence: machine learning method evidence used in automatic assertion (ECO:0008004)